A KEGG organism pathway
Organism: Tachyglossus aculeatus (Australian echidna) (Eukaryotes > Animals > Mammals > Monotremata)
The steps and any description are KEGG's general ones. This genome's genes are matched to them by orthology.
Only part of this genome's gene assignments is listed here.

Interactions and regulation (reference wiring, genes placed by orthology):
  Key: -> activation, -| inhibition, => induced expression, =| repressed expression, --- binding, -+- dissociation, ..> indirect effect, -/- lost interaction, ... state change.
  CGA/119933387 [LHB] -> LHCGR
  ADCY1 group (ADCY1, ADCY2, ADCY3, ADCY4, ADCY5, ADCY6, ADCY7, ADCY8, ADCY9) -> 3',5'-Cyclic AMP
  3',5'-Cyclic AMP -> PRKACB/PRKACA; PLA2G4F group (PLA2G4F, PLA2G4D, PLA2G4E, PLA2G4A, PLA2G4C, 119920908 [PLA2G4]); 119944627 [ACOT1_2_4]
  PRKACB/PRKACA => STAR; 119938334 [CYP17A]; HSD3B2 (indirect effect)
  INS -> INSR
  IGF1 -> IGF1R
  CGA/FSHB -> 119932295 [FSHR]
  PRKACB/PRKACA => 119931561 [CYP19A]; HSD17B2; HSD17B1/HSD17B7 (indirect effect)

Genes:
  HSD17B1 (119934888): 17beta-estradiol 17-dehydrogenase [K00044; EC 1.1.1.62]
  HSD3B2 (119938651): 3beta-hydroxy-Delta5-steroid dehydrogenase / steroid Delta-isomerase [K00070; EC 1.1.1.145, 5.3.3.1]
  ALOX5 (119925534): arachidonate 5-lipoxygenase [K00461; EC 1.13.11.34]
  119939372: cholesterol monooxygenase (side-chain-cleaving) [K00498; EC 1.14.15.6]
  119938334: steroid 17alpha-monooxygenase / 17alpha-hydroxyprogesterone deacetylase [K00512; EC 1.14.14.19, 1.14.14.32]
  119944627: acyl-coenzyme A thioesterase 1/2/4 [K01068; EC 3.1.2.2]
  119932295: follicle stimulating hormone receptor [K04247]
  LHCGR (119932423): lutropin-choriogonadotropic hormone receptor [K04248]
  PRKACB (119927388): protein kinase A [K04345; EC 2.7.11.11]
  PRKACA (119950232): protein kinase A [K04345; EC 2.7.11.11]
  INS (119943512): insulin [K04526]
  INSR (119950343): insulin receptor [K04527; EC 2.7.10.1]
  IGF1R (119928193): insulin-like growth factor 1 receptor [K05087; EC 2.7.10.1]
  FSHB (119943931): follitropin subunit beta [K05250]
  IGF1 (119937123): insulin-like growth factor 1 [K05459]
  BMP15 (119930057): bone morphogenetic protein 15 [K05498]
  119945888: cytochrome P450 family 1 subfamily A1 [K07408; EC 1.14.14.1]
  119927335: cytochrome P450 family 1 subfamily B1 [K07410; EC 1.14.14.1]
  119933691: cytochrome P450 family 2 subfamily J [K07418; EC 1.14.14.1, 1.14.14.73, 1.14.14.74, 1.14.14.75]
  119931561: aromatase [K07434; EC 1.14.14.14]
  ADCY1 (119940015): adenylate cyclase 1 [K08041; EC 4.6.1.1]
  ADCY2 (119948923): adenylate cyclase 2 [K08042; EC 4.6.1.1]
  ADCY3 (119949275): adenylate cyclase 3 [K08043; EC 4.6.1.1]
  ADCY4 (119920895): adenylate cyclase 4 [K08044; EC 4.6.1.1]
  ADCY5 (119932261): adenylate cyclase 5 [K08045; EC 4.6.1.1]
  ADCY6 (119933229): adenylate cyclase 6 [K08046; EC 4.6.1.1]
  ADCY7 (119934308): adenylate cyclase 7 [K08047; EC 4.6.1.1]
  ADCY8 (119940268): adenylate cyclase 8 [K08048; EC 4.6.1.1]
  ADCY9 (119942302): adenylate cyclase 9 [K08049; EC 4.6.1.1]
  119933387: lutropin subunit beta [K08521]
  CGA (119940942): glycoprotein hormones alpha chain [K08522]
  PTGS2 (119938395): prostaglandin-endoperoxide synthase 2 [K11987; EC 1.14.99.1]
  LDLR (119949205): low-density lipoprotein receptor [K12473]
  HSD17B2 (119934338): 17beta-estradiol 17-dehydrogenase / 3alpha(17beta)-hydroxysteroid dehydrogenase (NAD+) [K13368; EC 1.1.1.62, 1.1.1.239]
  HSD17B7 (119938384): 17beta-estradiol 17-dehydrogenase / 3beta-hydroxysteroid 3-dehydrogenase [K13373; EC 1.1.1.62, 1.1.1.270]
  SCARB1 (119941833): scavenger receptor class B, member 1 [K13885]
  PLA2G4F (119920853): cytosolic phospholipase A2 [K16342; EC 3.1.1.4]
  PLA2G4D (119920854): cytosolic phospholipase A2 [K16342; EC 3.1.1.4]
  PLA2G4E (119920855): cytosolic phospholipase A2 [K16342; EC 3.1.1.4]
  119920908: cytosolic phospholipase A2 [K16342; EC 3.1.1.4]
  PLA2G4A (119938570): cytosolic phospholipase A2 [K16342; EC 3.1.1.4]
  PLA2G4C (119945983): cytosolic phospholipase A2 [K16342; EC 3.1.1.4]
  BMP6 (119949181): bone morphogenetic protein 6 [K16620]
  STAR (119928196): steroidogenic acute regulatory protein, mitochondrial [K16931]

The pathway described above: Ovarian steroidogenesis - Tachyglossus aculeatus (Australian echidna)
KEGG pathway tacu04913
Class: Organismal Systems > Endocrine system
